Vesicle trafficking > endocytic trafficking > Retromer-mediated protein recycling > regulatory factor (SNX1)
Ceratophyllum demersum, MapMan bin assignment (PLAZA 5.0)

Identifier: 22.4.2.2
Parent bin: Vesicle trafficking > endocytic trafficking > Retromer-mediated protein recycling

Genes assigned to this bin (2):
- CDE06G1014
- CDE08G1477
